3-deoxy-D-manno-octulosonate biosynthesis in Polynucleobacter campilacus

Class: Carbohydrate biosynthesis. Proteins placed by automatic annotation (unreviewed entries).

Sub-pathway: 3-deoxy-D-manno-octulosonate from D-ribulose 5-phosphate
Step 2 of 3: 3-deoxy-8-phosphooctulonate synthase (EC 2.5.1.55). Genes: kdsA (CBI31_09220, A0A254PUD2)
  D-arabinose 5-phosphate + phosphoenolpyruvate + H2O = 3-deoxy-alpha-D-manno-2-octulosonate-8-phosphate + phosphate [RHEA:14053]
